A KEGG organism pathway
Organism: Leptospirillum ferrooxidans (Prokaryotes > Bacteria > Nitrospirota > Leptospirillum)
Projected from a reference pathway through KEGG orthologs, so not all of it need apply to this organism.

[Reactions]
- Octadecanoyl-[acyl-carrier protein] => Oleoyl-[acyl-carrier protein]. Octadecanoyl-[acyl-carrier protein] + 2 Reduced ferredoxin + Oxygen + 2 H+ <=> Oleoyl-[acyl-carrier protein] + 2 Oxidized ferredoxin + 2 H2O (R03370, EC 1.14.19.2). Catalysed by acyl-[acyl-carrier protein] desaturase: LFE_1098, LFE_2355.

Name of this pathway: Biosynthesis of unsaturated fatty acids - Leptospirillum ferrooxidans
KEGG pathway lfc01040
Class: Metabolism > Lipid metabolism
